Lipid metabolism > glycerolipid biosynthesis > triacylglycerol > phospholipid:diacylglycerol acyltransferase activities
Spirodela polyrhiza, MapMan bin assignment (PLAZA 5.0)

Identifier: 5.2.3.2
Parent bin: Lipid metabolism > glycerolipid biosynthesis > triacylglycerol
Child terms with annotated genes: Lipid metabolism > glycerolipid biosynthesis > triacylglycerol > phospholipid:diacylglycerol acyltransferase activities > phospholipid:diacylglycerol acyltransferase (PDAT) (1)

Lipid metabolism > glycerolipid biosynthesis > triacylglycerol > phospholipid:diacylglycerol acyltransferase activities > phospholipid:diacylglycerol acyltransferase (PDAT) (1):
- Spipo20G0011900
